MapMan bin: Secondary metabolism > phenolics > flavonoid biosynthesis > flavones
Species: Trochodendron aralioides
Database: MapMan bin assignment (PLAZA 5.0)
Identifier: 9.2.2.4
Parent bin: Secondary metabolism > phenolics > flavonoid biosynthesis
Child terms with annotated genes: Secondary metabolism > phenolics > flavonoid biosynthesis > flavones > type-I flavone synthase (1)

Secondary metabolism > phenolics > flavonoid biosynthesis > flavones > type-I flavone synthase (1):
- TAR629G0683
